Pathway: Other glycan degradation - Penicillium psychrofluorescens
KEGG pathway ppsf00511
Organism: Penicillium psychrofluorescens (Eukaryotes > Fungi > Ascomycetes > Eurotiomycetes)
Derived from the reference map by orthology, which does not show that the pathway is active here.
Only part of this genome's gene assignments is listed here.
Class: Metabolism > Glycan biosynthesis and metabolism

[Genes]
* PFLUO_LOCUS3766 (300789526): sialidase-1 [K01186; EC 3.2.1.18]
* PFLUO_LOCUS5034 (300790936): beta-galactosidase [K01190; EC 3.2.1.23]
* ams1 (300789264): alpha-mannosidase [K01191; EC 3.2.1.24]
* PFLUO_LOCUS386 (300789630): alpha-mannosidase [K01191; EC 3.2.1.24]
* PFLUO_LOCUS230 (300787898): beta-mannosidase [K01192; EC 3.2.1.25]
* PFLUO_LOCUS232 (300787920): beta-mannosidase [K01192; EC 3.2.1.25]
* PFLUO_LOCUS2727 (300788372): beta-mannosidase [K01192; EC 3.2.1.25]
* PFLUO_LOCUS3377 (300789094): beta-mannosidase [K01192; EC 3.2.1.25]
* PFLUO_LOCUS3405 (300789126): beta-mannosidase [K01192; EC 3.2.1.25]
* PFLUO_LOCUS3881 (300789654): beta-mannosidase [K01192; EC 3.2.1.25]
* PFLUO_LOCUS4016 (300789805): beta-mannosidase [K01192; EC 3.2.1.25]
* PFLUO_LOCUS44 (300790230): beta-mannosidase [K01192; EC 3.2.1.25]
* PFLUO_LOCUS4912 (300790800): beta-mannosidase [K01192; EC 3.2.1.25]
* PFLUO_LOCUS4676 (300790537): glucosylceramidase [K01201; EC 3.2.1.45]
* PFLUO_LOCUS7875 (300794090): glucosylceramidase [K01201; EC 3.2.1.45]
* PFLUO_LOCUS1277 (300786761): alpha-L-fucosidase [K01206; EC 3.2.1.51]
* PFLUO_LOCUS3363 (300789079): alpha-L-fucosidase [K01206; EC 3.2.1.51]
* PFLUO_LOCUS3496 (300789226): alpha-L-fucosidase [K01206; EC 3.2.1.51]
* PFLUO_LOCUS6322 (300792366): alpha-L-fucosidase [K01206; EC 3.2.1.51]
* PFLUO_LOCUS3612 (300789356): beta-galactosidase [K12309; EC 3.2.1.23]
* PFLUO_LOCUS1343 (300786835): alpha-L-fucosidase 2 [K15923; EC 3.2.1.51]
* PFLUO_LOCUS1724 (300787258): alpha-L-fucosidase 2 [K15923; EC 3.2.1.51]
